One subsystem of 2764712.3 (emmamglass/ProbioticsAndWomensHealth), a genome-scale metabolic model of Lentihominibacter faecis: 5 reactions and 3 genes.
The model file names no subsystems; reactions are grouped by the subsystem or pathway that their identifiers have in BiGG, VMH, KEGG or MetaCyc, so a group may be only a fragment of its pathway.
Identifiers like bpro:PMF13cell1_03764 are KEGG genes, often of other species, which seem to stand in for this genome's matching genes.

reaction | equation | compartment | EC | gene rule | PMID
Chloroacetic acid halidohydrolase | Chloroacetic acid + H2O ⇌ Cl- + H+ + Glycolate | cytosol | 3.8.1.2, 3.8.1.3 | bpro:PMF13cell1_03764 or hmi:soil367_14890 | -
LINB2-RXN | 2,4,5-Trichloro-2,5-cyclohexadiene-1-ol + H2O ⇌ 2,5-Dichloro-2,5-cyclohexadiene-1,4-diol + H+ + Cl- | cytosol | 3.8.1.5 | dia:Dtpsy_1592 | -
1,3,4,6-Tetrachloro-1,4-cyclohexadiene chlorohydrolase | 1,3,4,6-Tetrachloro-1,4-cyclohexadiene + H2O ⇌ H+ + Cl- + 2,4,5-Trichloro-2,5-cyclohexadiene-1-ol | cytosol | 3.8.1.5 | dia:Dtpsy_1592 | -
beta-hexachlorocyclohexane halidohydrolase | beta-BHC + H2O ⇌ beta-2,3,4,5,6-Pentachlorocyclohexanol + H+ + Cl- | cytosol | 3.8.1.5 | dia:Dtpsy_1592 | -
beta-2,3,4,5,6-Pentachlorocyclohexanol halidohydrolase | H2O + beta-2,3,4,5,6-Pentachlorocyclohexanol ⇌ beta-2,3,5,6-Tetrachloro-1,4-cyclohexanediol + H+ + Cl- | cytosol | 3.8.1.5 | dia:Dtpsy_1592 | -

Subsystem: Chlorocyclohexane and chlorobenzene degradation